EMBL GEMs Sodalis praecaptivus HS1: Fructose and mannose metabolism
Organism: Sodalis praecaptivus HS1
3 reactions and 6 genes.
The model file names no subsystems; reactions are grouped by the subsystem or pathway that their identifiers have in BiGG, VMH, KEGG or MetaCyc, so a group may be only a fragment of its pathway.

1. D Fructose 1 phosphate D glyceraldehyde 3 phosphate lyase, EC 4.1.2.13
   D-Fructose 1-phosphate ⇌ Dihydroxyacetone phosphate + D-Glyceraldehyde  (cytosol)
   Genes: WP_025420578.1 or WP_025422538.1 or WP_025423905.1

2. L-rhamnose transport via proton symport
   H+ [extracellular space] + L-Rhamnose [extracellular space] → H+ [cytosol] + L-Rhamnose [cytosol]
   Genes: WP_025420967.1

3. D sorbitol dehydrogenase  D fructose producing, EC 1.1.1.15
   NAD+ + D-Sorbitol → D-Fructose + H+ + NADH  (cytosol)
   Genes: WP_025423253.1 or WP_040133605.1